Arachidonic acid metabolism - Kwoniella pini
KEGG pathway kpin00590
Organism: Kwoniella pini (Eukaryotes > Fungi > Basidiomycetes > Tremellomycetes)
Genes are placed on KEGG's reference pathway by orthology. The organism may not use every step.
Class: Metabolism > Lipid metabolism

Reactions
- Leukotriene A4 => Leukotriene B4. Leukotriene A4 + H2O <=> Leukotriene B4 (R03057, EC 3.3.2.6). Catalysed by leukotriene-A4 hydrolase: I206_105703 (30171763).
- Leukotriene C4 => Leukotriene D4. Leukotriene C4 + H2O <=> Leukotriene D4 + L-Glutamate (R09875, EC 3.4.19.14). Catalysed by gamma-glutamyltranspeptidase / glutathione hydrolase / leukotriene-C4 hydrolase: I206_101591 (30174808).
